One subsystem of ecModel_batch_improved (Yeast-Species-GEMs, ec_Lachancea_thermotolerans_GEM), a genome-scale metabolic model of Lachancea thermotolerans: 237 reactions and 100 genes (part 1 of 2).

1. 2-deoxy-D-arabino-heptulosonate 7-phosphate synthetase, EC 2.5.1.54
   D-erythrose 4-phosphate + H2O + phosphoenolpyruvate → 7-phospho-2-dehydro-3-deoxy-D-arabino-heptonic acid + phosphate  (mitochondrion)
   Genes: C5DE97_LACTC

2. 4-hydroxy-L-threonine synthase, EC 4.2.3.1
   4-(phosphonooxy)-L-threonine + H2O → 4-hydroxy-L-threonine + phosphate  (cytoplasm)
   Genes: C5DBY5_LACTC

3. cysteine synthase, EC 2.5.1.47, 2.5.1.49
   hydrogen sulfide + O-acetyl-L-serine → acetate + H+ + L-cysteine  (cytoplasm)
   Genes: C5DGA4_LACTC

4. cystathionine gamma-synthase, EC 2.5.1.48
   L-cysteine + O-acetyl-L-homoserine → acetate + H+ + L-cystathionine  (cytoplasm)
   Genes: C5DFU1_LACTC or C5DLF9_LACTC

5. cystathionine b-lyase, EC 4.4.1.8
   H2O + L-cystathionine → ammonium + L-homocysteine + pyruvate  (cytoplasm)
   Genes: C5DHS0_LACTC

6. 5-methyltetrahydropteroyltriglutamate-homocysteine S-methyltransferase, EC 2.1.1.14
   5-methyltetrahydropteroyltri-L-glutamic acid + L-homocysteine → L-methionine + tetrahydropteroyltri-L-glutamic acid  (cytoplasm)
   Genes: C5DE81_LACTC

7. methionine adenosyltransferase (No1)
   ATP + H2O + L-methionine + 7.21501e-10 prot_C5DK50 → diphosphate + phosphate + S-adenosyl-L-methionine  (cytoplasm)
   Genes: C5DK50_LACTC

8. methionine synthase, EC 2.1.1.14
   5-methyltetrahydrofolate + L-homocysteine → H+ + L-methionine + THF  (cytoplasm)
   Genes: C5DE81_LACTC

9. glycine hydroxymethyltransferase (arm)
   L-serine + THF → pmet_r_0502  (cytoplasm)
   Genes: C5DNN2_LACTC or C5E343_LACTC

10. glycine hydroxymethyltransferase (No1)
   pmet_r_0502 + 1.8519e-05 prot_C5DNN2 → 5,10-methylenetetrahydrofolate + H2O + L-glycine  (cytoplasm)
   Genes: C5DNN2_LACTC

11. glycine hydroxymethyltransferase (reversible) (arm)
   5,10-methylenetetrahydrofolate + H2O + L-glycine → pmet_r_0502_REV  (cytoplasm)
   Genes: C5DNN2_LACTC or C5E343_LACTC

12. glycine hydroxymethyltransferase (reversible) (No1)
   1.7581e-05 prot_C5DNN2 + pmet_r_0502_REV → L-serine + THF  (cytoplasm)
   Genes: C5DNN2_LACTC

13. L-serine deaminase, EC 4.3.1.17, 4.3.1.19
   L-serine → ammonium + pyruvate  (cytoplasm)
   Genes: C5DJY9_LACTC

14. pyruvate carboxylase (No1)
   ATP + bicarbonate + pyruvate + 4.6296e-06 prot_C5E2P3 → ADP + H+ + oxaloacetate + phosphate  (cytoplasm)
   Genes: C5E2P3_LACTC

15. aspartate transaminase (reversible) (arm)
   L-glutamate + oxaloacetate → pmet_r_0216_REV  (cytoplasm)
   Genes: C5DGC6_LACTC or C5DGI0_LACTC

16. aspartate transaminase (reversible) (No1)
   4.8393e-07 prot_C5DGC6 + pmet_r_0216_REV → 2-oxoglutarate + L-aspartate  (cytoplasm)
   Genes: C5DGC6_LACTC

17. glutamate synthase (NADH2), EC 1.4.1.14
   2-oxoglutarate + H+ + L-glutamine + NADH → 2 L-glutamate + NAD  (cytoplasm)
   Genes: C5DCP3_LACTC

18. 2-aminoadipate transaminase, EC 2.6.1.39, 2.6.1.57, 2.6.1.7
   2-oxoadipic acid + L-glutamate → 2-oxoglutarate + L-2-aminoadipate  (cytoplasm)
   Genes: C5DNT2_LACTC or C5DNT2_LACTC or C5DLN0_LACTC or C5E361_LACTC

19. phenylalanine transaminase, EC 2.6.1.39, 2.6.1.57
   2-oxoglutarate + L-phenylalanine → keto-phenylpyruvate + L-glutamate  (cytoplasm)
   Genes: C5DLN0_LACTC

20. phenylalanine transaminase (reversible), EC 2.6.1.39, 2.6.1.57
   keto-phenylpyruvate + L-glutamate → 2-oxoglutarate + L-phenylalanine  (cytoplasm)
   Genes: C5DLN0_LACTC

21. tryptophan transaminase, EC 2.6.1.39, 2.6.1.57
   2-oxoglutarate + L-tryptophan → indole-3-pyruvate + L-glutamate  (cytoplasm)
   Genes: C5DLN0_LACTC

22. glutamate 5-kinase, EC 2.7.2.11
   ATP + L-glutamate → ADP + L-gamma-glutamyl phosphate  (cytoplasm)
   Genes: C5DM50_LACTC

23. glutamate-5-semialdehyde dehydrogenase, EC 1.2.1.41
   H+ + L-gamma-glutamyl phosphate + NADPH → L-glutamic 5-semialdehyde + NADP(+) + phosphate  (cytoplasm)
   Genes: C5DG37_LACTC

24. isocitrate dehydrogenase (NADP) (arm)
   isocitrate + NADP(+) → pmet_r_0659  (cytoplasm)
   Genes: C5E3B7_LACTC or C5DFE6_LACTC

25. isocitrate dehydrogenase (NADP) (No1)
   pmet_r_0659 + 4.7646e-06 prot_C5E3B7 → 2-oxoglutarate + carbon dioxide + NADPH  (cytoplasm)
   Genes: C5E3B7_LACTC

26. 2-aminoadipate transaminase (reversible), EC 2.6.1.39, 2.6.1.57, 2.6.1.7
   2-oxoglutarate + L-2-aminoadipate → 2-oxoadipic acid + L-glutamate  (cytoplasm)
   Genes: C5DNT2_LACTC or C5DNT2_LACTC or C5DLN0_LACTC or C5E361_LACTC

27. histidinol-phosphate transaminase, EC 2.6.1.9
   3-(imidazol-4-yl)-2-oxopropyl dihydrogen phosphate + L-glutamate → 2-oxoglutarate + L-histidinol phosphate  (cytoplasm)
   Genes: C5DMK2_LACTC

28. tyrosine transaminase (reversible), EC 2.6.1.39, 2.6.1.57
   2-oxoglutarate + L-tyrosine → 3-(4-hydroxyphenyl)pyruvate + L-glutamate  (cytoplasm)
   Genes: C5DLN0_LACTC

29. tyrosine transaminase, EC 2.6.1.39, 2.6.1.57
   3-(4-hydroxyphenyl)pyruvate + L-glutamate → 2-oxoglutarate + L-tyrosine  (cytoplasm)
   Genes: C5DLN0_LACTC

30. aspartate transaminase (arm)
   2-oxoglutarate + L-aspartate → pmet_r_0216  (cytoplasm)
   Genes: C5DGC6_LACTC or C5DGI0_LACTC

31. aspartate transaminase (No1)
   pmet_r_0216 + 8.6266e-07 prot_C5DGC6 → L-glutamate + oxaloacetate  (cytoplasm)
   Genes: C5DGC6_LACTC

32. saccharopine dehydrogenase (NADP, L-glutamate forming), EC 1.5.1.10
   H+ + L-allysine + L-glutamate + NADPH → H2O + L-saccharopine + NADP(+)  (cytoplasm)
   Genes: C5DC40_LACTC

33. saccharopine dehydrogenase (NAD, L-lysine forming) (No1)
   H2O + L-saccharopine + NAD + 1.4775e-05 prot_C5DDF5 → 2-oxoglutarate + H+ + L-lysine + NADH  (cytoplasm)
   Genes: C5DDF5_LACTC

34. isoleucine transaminase (No1)
   2-oxoglutarate + L-isoleucine + 2.584e-07 prot_C5DFQ6 → (S)-3-methyl-2-oxopentanoate + L-glutamate  (cytoplasm)
   Genes: C5DFQ6_LACTC

35. isoleucine transaminase (reversible) (No1)
   (S)-3-methyl-2-oxopentanoate + L-glutamate + 2.584e-07 prot_C5DFQ6 → 2-oxoglutarate + L-isoleucine  (cytoplasm)
   Genes: C5DFQ6_LACTC

36. L-erythro-4-hydroxyglutamate:2-oxoglutarate aminotransferase (No1)
   2-oxoglutarate + erythro-4-hydroxy-L-glutamic acid + 8.6266e-07 prot_C5DGC6 → 4-hydroxy-2-oxoglutarate + L-glutamate  (cytoplasm)
   Genes: C5DGC6_LACTC

37. glutamine synthetase (No1)
   ammonium + ATP + L-glutamate + 3.9124e-05 prot_C5DKV3 → ADP + H+ + L-glutamine + phosphate  (cytoplasm)
   Genes: C5DKV3_LACTC

38. anthranilate synthase, EC 4.1.3.27
   chorismate + L-glutamine → anthranilate + H+ + L-glutamate + pyruvate  (cytoplasm)
   Genes: C5DE84_LACTC and C5DC85_LACTC

39. anthranilate phosphoribosyltransferase, EC 2.4.2.18
   anthranilate + PRPP → diphosphate + N-(5-phospho-beta-D-ribosyl)anthranilate  (cytoplasm)
   Genes: C5DJH7_LACTC

40. phosphoribosylanthranilate isomerase, EC 5.3.1.24
   N-(5-phospho-beta-D-ribosyl)anthranilate → 1-(2-carboxyphenylamino)-1-deoxy-D-ribulose 5-phosphate  (cytoplasm)
   Genes: C5DNE4_LACTC

41. indole-3-glycerol-phosphate synthase, EC 4.1.1.48, 4.1.3.27
   1-(2-carboxyphenylamino)-1-deoxy-D-ribulose 5-phosphate + H+ → 1-C-(indol-3-yl)glycerol 3-phosphate + carbon dioxide + H2O  (cytoplasm)
   Genes: C5DC85_LACTC

42. tryptophan synthase (indoleglycerol phosphate) (No1)
   1-C-(indol-3-yl)glycerol 3-phosphate + L-serine + 0.012456 prot_C5DHV1 → glyceraldehyde 3-phosphate + H2O + L-tryptophan  (cytoplasm)
   Genes: C5DHV1_LACTC

43. glyceraldehyde-3-phosphate dehydrogenase (No1)
   glyceraldehyde 3-phosphate + NAD + phosphate + 9.5785e-06 prot_C5DNB9 → 1,3-bisphospho-D-glycerate + H+ + NADH  (cytoplasm)
   Genes: C5DNB9_LACTC

44. diphosphoglyceromutase (No1)
   1,3-bisphospho-D-glycerate + 5.2411e-07 prot_C5DMB1 → 2,3-bisphospho-D-glyceric acid + H+  (cytoplasm)
   Genes: C5DMB1_LACTC

45. diphosphoglyceromutase (reversible) (No1)
   2,3-bisphospho-D-glyceric acid + H+ + 5.2411e-07 prot_C5DMB1 → 1,3-bisphospho-D-glycerate  (cytoplasm)
   Genes: C5DMB1_LACTC

46. phosphoglycerate kinase (No1)
   1,3-bisphospho-D-glycerate + ADP + 2.8842e-07 prot_C5E3H6 → 3-phosphonato-D-glycerate(3-) + ATP  (cytoplasm)
   Genes: C5E3H6_LACTC

47. phosphoglycerate dehydrogenase (No1)
   3-phosphonato-D-glycerate(3-) + NAD + 2.3304e-08 prot_C5DBS7 → 3-phospho-hydroxypyruvate + H+ + NADH  (cytoplasm)
   Genes: C5DBS7_LACTC

48. phosphoserine transaminase (No1)
   3-phospho-hydroxypyruvate + L-glutamate + 1.225e-05 prot_C5DN86 → 2-oxoglutarate + 3-phospho-serine  (cytoplasm)
   Genes: C5DN86_LACTC

49. leucine transaminase (No1)
   2-oxoglutarate + L-leucine + 3.0933e-07 prot_C5DFQ6 → 4-methyl-2-oxopentanoate + L-glutamate  (cytoplasm)
   Genes: C5DFQ6_LACTC

50. leucine transaminase (reversible) (No1)
   4-methyl-2-oxopentanoate + L-glutamate + 2.584e-07 prot_C5DFQ6 → 2-oxoglutarate + L-leucine  (cytoplasm)
   Genes: C5DFQ6_LACTC

51. valine transaminase (No1)
   2-oxoglutarate + L-valine + 2.2474e-07 prot_C5DFQ6 → 3-methyl-2-oxobutanoate + L-glutamate  (cytoplasm)
   Genes: C5DFQ6_LACTC

52. 2-isopropylmalate synthase, EC 2.3.3.13
   3-methyl-2-oxobutanoate + acetyl-CoA + H2O → 2-isopropylmalate + coenzyme A + H+  (cytoplasm)
   Genes: C5DGX9_LACTC

53. 2-isopropylmalate hydratase (reversible) (No1)
   2-isopropylmalate + 2.9965e-05 prot_C5DHW7 → 2-isopropylmaleic acid + H2O  (cytoplasm)
   Genes: C5DHW7_LACTC

54. 2-isopropylmalate hydratase (No1)
   2-isopropylmaleic acid + H2O + 2.9965e-05 prot_C5DHW7 → 2-isopropylmalate  (cytoplasm)
   Genes: C5DHW7_LACTC

55. 3-isopropylmalate dehydratase (reversible) (No1)
   2-isopropylmaleic acid + H2O + 2.9965e-05 prot_C5DHW7 → (2R,3S)-3-isopropylmalate  (cytoplasm)
   Genes: C5DHW7_LACTC

56. 3-isopropylmalate dehydratase (No1)
   (2R,3S)-3-isopropylmalate + 2.9965e-05 prot_C5DHW7 → 2-isopropylmaleic acid + H2O  (cytoplasm)
   Genes: C5DHW7_LACTC

57. 3-isopropylmalate dehydrogenase (No1)
   (2R,3S)-3-isopropylmalate + NAD + 3.0694e-05 prot_C5E3C4 → (2S)-2-isopropyl-3-oxosuccinate + H+ + NADH  (cytoplasm)
   Genes: C5E3C4_LACTC

58. 2-oxo-4-methyl-3-carboxypentanoate decarboxylation (No1)
   (2S)-2-isopropyl-3-oxosuccinate + H+ + 2.2474e-07 prot_C5DFQ6 → 4-methyl-2-oxopentanoate + carbon dioxide  (cytoplasm)
   Genes: C5DFQ6_LACTC

59. valine transaminase (reversible) (No1)
   3-methyl-2-oxobutanoate + L-glutamate + 2.584e-07 prot_C5DFQ6 → 2-oxoglutarate + L-valine  (cytoplasm)
   Genes: C5DFQ6_LACTC

60. phosphoserine phosphatase (L-serine), EC 3.1.3.3
   3-phospho-serine + H2O → L-serine + phosphate  (cytoplasm)
   Genes: C5DC98_LACTC

61. cystathionine beta-synthase (No1)
   L-homocysteine + L-serine + 1.292e-05 prot_C5DGC1 → H2O + L-cystathionine  (cytoplasm)
   Genes: C5DGC1_LACTC

62. cystathionine g-lyase, EC 4.4.1.1
   H2O + L-cystathionine → 2-oxobutanoate + ammonium + L-cysteine  (cytoplasm)
   Genes: C5DG64_LACTC

63. O-succinylhomoserine lyase (L-cysteine), EC 4.4.1.1
   L-cysteine + O-succinyl-L-homoserine → H+ + L-cystathionine + succinate  (cytoplasm)
   Genes: C5DFU1_LACTC or C5DLF9_LACTC or C5DG64_LACTC

64. O-succinylhomoserine lyase (L-cysteine) (reversible), EC 4.4.1.1
   H+ + L-cystathionine + succinate → L-cysteine + O-succinyl-L-homoserine  (cytoplasm)
   Genes: C5DFU1_LACTC or C5DLF9_LACTC or C5DG64_LACTC

65. phosphoglycerate mutase (arm)
   3-phosphonato-D-glycerate(3-) → pmet_r_0893  (cytoplasm)
   Genes: C5DF76_LACTC or C5DMB1_LACTC

66. phosphoglycerate mutase (No1)
   pmet_r_0893 + 5.2411e-07 prot_C5DF76 → 2-phospho-D-glyceric acid  (cytoplasm)
   Genes: C5DF76_LACTC

67. enolase, EC 4.2.1.11
   2-phospho-D-glyceric acid → H2O + phosphoenolpyruvate  (cytoplasm)
   Genes: C5DD60_LACTC

68. 3-deoxy-D-arabino-heptulosonate 7-phosphate synthetase, EC 2.5.1.54
   D-erythrose 4-phosphate + H2O + phosphoenolpyruvate → 7-phospho-2-dehydro-3-deoxy-D-arabino-heptonic acid + phosphate  (cytoplasm)
   Genes: C5DE97_LACTC

69. 3-dehydroquinate synthase (No1)
   7-phospho-2-dehydro-3-deoxy-D-arabino-heptonic acid + 2.2222e-06 prot_C5DN02 → 3-dehydroquinate + phosphate  (cytoplasm)
   Genes: ARO1_LACTC

70. 3-dehydroquinate dehydratase (No1)
   3-dehydroquinate + 2.2222e-06 prot_C5DN02 → 3-dehydroshikimate + H2O  (cytoplasm)
   Genes: ARO1_LACTC

71. shikimate dehydrogenase (No1)
   3-dehydroshikimate + H+ + NADPH + 2.898e-06 prot_C5DN02 → NADP(+) + shikimate  (cytoplasm)
   Genes: ARO1_LACTC

72. shikimate kinase (No1)
   ATP + shikimate + 0.00018519 prot_C5DN02 → 3-phosphoshikimic acid + ADP + H+  (cytoplasm)
   Genes: ARO1_LACTC

73. 3-phosphoshikimate 1-carboxyvinyltransferase (No1)
   3-phosphoshikimic acid + phosphoenolpyruvate + 8.2672e-06 prot_C5DN02 → 5-O-(1-carboxyvinyl)-3-phosphoshikimic acid + phosphate  (cytoplasm)
   Genes: ARO1_LACTC

74. chorismate synthase (No1)
   5-O-(1-carboxyvinyl)-3-phosphoshikimic acid + 0.00031928 prot_C5DL16 → chorismate + phosphate  (cytoplasm)
   Genes: C5DL16_LACTC

75. chorismate mutase (No1)
   chorismate + 7.6947e-07 prot_C5DIU4 → prephenate  (cytoplasm)
   Genes: C5DIU4_LACTC

76. enolase (reversible), EC 4.2.1.11
   H2O + phosphoenolpyruvate → 2-phospho-D-glyceric acid  (cytoplasm)
   Genes: C5DD60_LACTC

77. phosphoglycerate mutase (reversible) (arm)
   2-phospho-D-glyceric acid → pmet_r_0893_REV  (cytoplasm)
   Genes: C5DF76_LACTC or C5DMB1_LACTC

78. phosphoglycerate mutase (reversible) (No1)
   5.2411e-07 prot_C5DF76 + pmet_r_0893_REV → 3-phosphonato-D-glycerate(3-)  (cytoplasm)
   Genes: C5DF76_LACTC

79. phosphoglycerate kinase (reversible) (No1)
   3-phosphonato-D-glycerate(3-) + ATP + 7.8468e-07 prot_C5E3H6 → 1,3-bisphospho-D-glycerate + ADP  (cytoplasm)
   Genes: C5E3H6_LACTC

80. glyceraldehyde-3-phosphate dehydrogenase (reversible) (No1)
   1,3-bisphospho-D-glycerate + H+ + NADH + 3.7742e-06 prot_C5DNB9 → glyceraldehyde 3-phosphate + NAD + phosphate  (cytoplasm)
   Genes: C5DNB9_LACTC

81. transaldolase (No1)
   glyceraldehyde 3-phosphate + sedoheptulose 7-phosphate + 1.213e-05 prot_C5DNI7 → D-erythrose 4-phosphate + D-fructose 6-phosphate  (cytoplasm)
   Genes: C5DNI7_LACTC

82. transketolase 2 (No1)
   D-erythrose 4-phosphate + D-xylulose 5-phosphate + 2.851e-06 prot_C5DLC4 → D-fructose 6-phosphate + glyceraldehyde 3-phosphate  (cytoplasm)
   Genes: C5DLC4_LACTC

83. phosphofructokinase (arm)
   ATP + D-fructose 6-phosphate → pmet_r_0886  (cytoplasm)
   Genes: C5DCN7_LACTC or C5DBW5_LACTC

84. phosphofructokinase (No1)
   pmet_r_0886 + 7.7809e-07 prot_C5DCN7 → ADP + D-fructose 1,6-bisphosphate + H+  (cytoplasm)
   Genes: C5DCN7_LACTC

85. fructose-bisphosphate aldolase (No1)
   D-fructose 1,6-bisphosphate + 4.3066e-06 prot_C5DGT9 → dihydroxyacetone phosphate + glyceraldehyde 3-phosphate  (cytoplasm)
   Genes: C5DGT9_LACTC

86. triose-phosphate isomerase (No1)
   dihydroxyacetone phosphate + 5.5556e-07 prot_C5DDZ8 → glyceraldehyde 3-phosphate  (cytoplasm)
   Genes: C5DDZ8_LACTC

87. fructose-bisphosphate aldolase (reversible) (No1)
   dihydroxyacetone phosphate + glyceraldehyde 3-phosphate + 0.13889 prot_C5DGT9 → D-fructose 1,6-bisphosphate  (cytoplasm)
   Genes: C5DGT9_LACTC

88. transketolase 1 (reversible) (No1)
   glyceraldehyde 3-phosphate + sedoheptulose 7-phosphate + 2.851e-06 prot_C5DLC4 → D-xylulose 5-phosphate + ribose-5-phosphate  (cytoplasm)
   Genes: C5DLC4_LACTC

89. transketolase 1 (No1)
   D-xylulose 5-phosphate + ribose-5-phosphate + 2.851e-06 prot_C5DLC4 → glyceraldehyde 3-phosphate + sedoheptulose 7-phosphate  (cytoplasm)
   Genes: C5DLC4_LACTC

90. transketolase 2 (reversible) (No1)
   D-fructose 6-phosphate + glyceraldehyde 3-phosphate + 2.851e-06 prot_C5DLC4 → D-erythrose 4-phosphate + D-xylulose 5-phosphate  (cytoplasm)
   Genes: C5DLC4_LACTC

91. sedoheptulose 1,7-bisphosphate D-glyceraldehyde-3-phosphate-lyase (reversible) (No1)
   D-erythrose 4-phosphate + dihydroxyacetone phosphate + 0.13889 prot_C5DGT9 → sedoheptulose 1,7-bisphosphate  (cytoplasm)
   Genes: C5DGT9_LACTC

92. sedoheptulose bisphosphatase, EC 3.1.3.37
   sedoheptulose 1,7-bisphosphate → phosphate + sedoheptulose 7-phosphate  (cytoplasm)
   Genes: C5DKP1_LACTC

93. phosphofructokinase (s7p) (arm)
   ATP + sedoheptulose 7-phosphate → pmet_r_0887  (cytoplasm)
   Genes: C5DCN7_LACTC or C5DBW5_LACTC

94. phosphofructokinase (s7p) (No1)
   7.7809e-07 prot_C5DCN7 + pmet_r_0887 → ADP + H+ + sedoheptulose 1,7-bisphosphate  (cytoplasm)
   Genes: C5DCN7_LACTC

95. sedoheptulose 1,7-bisphosphate D-glyceraldehyde-3-phosphate-lyase (No1)
   sedoheptulose 1,7-bisphosphate + 0.092593 prot_C5DGT9 → D-erythrose 4-phosphate + dihydroxyacetone phosphate  (cytoplasm)
   Genes: C5DGT9_LACTC

96. transaldolase (reversible) (No1)
   D-erythrose 4-phosphate + D-fructose 6-phosphate + 1.213e-05 prot_C5DNI7 → glyceraldehyde 3-phosphate + sedoheptulose 7-phosphate  (cytoplasm)
   Genes: C5DNI7_LACTC

97. triose-phosphate isomerase (reversible) (No1)
   glyceraldehyde 3-phosphate + 1.6633e-08 prot_C5DDZ8 → dihydroxyacetone phosphate  (cytoplasm)
   Genes: C5DDZ8_LACTC

98. D-fructose 1-phosphate D-glyceraldehyde-3-phosphate-lyase (reversible) (No1)
   D-glyceraldehyde + dihydroxyacetone phosphate + 0.13889 prot_C5DGT9 → D-fructose 1-phosphate  (cytoplasm)
   Genes: C5DGT9_LACTC

99. D-fructose 1-phosphate D-glyceraldehyde-3-phosphate-lyase (No1)
   D-fructose 1-phosphate + 4.5687e-05 prot_C5DGT9 → D-glyceraldehyde + dihydroxyacetone phosphate  (cytoplasm)
   Genes: C5DGT9_LACTC

100. phosphofructokinase (s7p) (No2)
   7.7809e-07 prot_C5DBW5 + pmet_r_0887 → ADP + H+ + sedoheptulose 1,7-bisphosphate  (cytoplasm)
   Genes: C5DBW5_LACTC

101. ribulose 5-phosphate 3-epimerase (reversible) (No1)
   D-xylulose 5-phosphate + 2.1368e-07 prot_C5DKN4 → D-ribulose 5-phosphate  (cytoplasm)
   Genes: C5DKN4_LACTC

102. ribose-5-phosphate isomerase, EC 5.3.1.6
   D-ribulose 5-phosphate → ribose-5-phosphate  (cytoplasm)
   Genes: C5DMD9_LACTC

103. phosphoribosylpyrophosphate synthetase, EC 2.7.6.1
   ATP + ribose-5-phosphate → AMP + H+ + PRPP  (cytoplasm)
   Genes: (C5DFH0_LACTC and C5DE68_LACTC) or (C5DFH0_LACTC and C5DGQ3_LACTC) or (C5DE68_LACTC and C5DKQ1_LACTC)

104. ATP phosphoribosyltransferase, EC 2.4.2.17
   ATP + PRPP → 5-phosphoribosyl-ATP + diphosphate  (cytoplasm)
   Genes: C5DBN7_LACTC

105. phosphoribosyl-ATP pyrophosphatase (No1)
   5-phosphoribosyl-ATP + H2O + 7.9365e-06 prot_C5DK34 → 1-(5-phosphoribosyl)-5'-AMP + diphosphate + H+  (cytoplasm)
   Genes: C5DK34_LACTC

106. phosphoribosyl-AMP cyclohydrolase (No1)
   1-(5-phosphoribosyl)-5'-AMP + H2O + 7.9365e-06 prot_C5DK34 → 1-(5-phospho-D-ribosyl)-5-[(5-phospho-D-ribosylamino)methylideneamino]imidazole-4-carboxamide  (cytoplasm)
   Genes: C5DK34_LACTC

107. 1-(5-phosphoribosyl)-5-[(5-phosphoribosylamino)methylideneamino)imidazole-4-carboxamide isomerase (No1)
   1-(5-phospho-D-ribosyl)-5-[(5-phospho-D-ribosylamino)methylideneamino]imidazole-4-carboxamide + 8.6806e-06 prot_C5DHI6 → 5-[(5-phospho-1-deoxy-D-ribulos-1-ylamino)methylideneamino]-1-(5-phospho-D-ribosyl)imidazole-4-carboxamide  (cytoplasm)
   Genes: C5DHI6_LACTC

108. Imidazole-glycerol-3-phosphate synthase (No1)
   5-[(5-phospho-1-deoxy-D-ribulos-1-ylamino)methylideneamino]-1-(5-phospho-D-ribosyl)imidazole-4-carboxamide + L-glutamine + 1.2626e-05 prot_C5E2I9 → AICAR + D-erythro-1-(imidazol-4-yl)glycerol 3-phosphate + H+ + L-glutamate  (cytoplasm)
   Genes: C5E2I9_LACTC

109. imidazoleglycerol-phosphate dehydratase (No1)
   D-erythro-1-(imidazol-4-yl)glycerol 3-phosphate + 0.00010753 prot_C5DET9 → 3-(imidazol-4-yl)-2-oxopropyl dihydrogen phosphate + H2O  (cytoplasm)
   Genes: C5DET9_LACTC

110. ribose-5-phosphate isomerase (reversible), EC 5.3.1.6
   ribose-5-phosphate → D-ribulose 5-phosphate  (cytoplasm)
   Genes: C5DMD9_LACTC

111. ribulose 5-phosphate 3-epimerase (No1)
   D-ribulose 5-phosphate + 2.1368e-07 prot_C5DKN4 → D-xylulose 5-phosphate  (cytoplasm)
   Genes: C5DKN4_LACTC

112. phosphofructokinase (No2)
   pmet_r_0886 + 7.7809e-07 prot_C5DBW5 → ADP + D-fructose 1,6-bisphosphate + H+  (cytoplasm)
   Genes: C5DBW5_LACTC

113. phosphoglycerate mutase (reversible) (No2)
   5.2411e-07 prot_C5DMB1 + pmet_r_0893_REV → 3-phosphonato-D-glycerate(3-)  (cytoplasm)
   Genes: C5DMB1_LACTC

114. pyruvate kinase (No1)
   ADP + H+ + phosphoenolpyruvate + 1.1973e-06 prot_C5DG09 → ATP + pyruvate  (cytoplasm)
   Genes: C5DG09_LACTC

115. phosphoglycerate mutase (No2)
   5.2411e-07 prot_C5DMB1 + pmet_r_0893 → 2-phospho-D-glyceric acid  (cytoplasm)
   Genes: C5DMB1_LACTC

116. aspartate transaminase (No2)
   pmet_r_0216 + 8.6266e-07 prot_C5DGI0 → L-glutamate + oxaloacetate  (cytoplasm)
   Genes: C5DGI0_LACTC

117. histidinol-phosphatase (No1)
   H2O + L-histidinol phosphate + 6.6138e-07 prot_C5E3F8 → L-histidinol + phosphate  (cytoplasm)
   Genes: C5E3F8_LACTC

118. histidinol dehydrogenase (No1)
   H2O + L-histidinol + 2 NAD + 7.9365e-06 prot_C5DK34 → 3 H+ + L-histidine + 2 NADH  (cytoplasm)
   Genes: C5DK34_LACTC

119. isocitrate dehydrogenase (NADP) (No2)
   pmet_r_0659 + 4.7646e-06 prot_C5DFE6 → 2-oxoglutarate + carbon dioxide + NADPH  (cytoplasm)
   Genes: C5DFE6_LACTC

120. L-aminoadipate-semialdehyde dehydrogenase (NADPH), EC 1.2.1.31, 1.2.1.95, 2.7.8.7
   ATP + H+ + L-2-aminoadipate + NADPH → AMP + diphosphate + L-allysine + NADP(+)  (cytoplasm)
   Genes: C5DL66_LACTC and C5DMR6_LACTC

121. argininosuccinate synthase, EC 6.3.4.5
   ATP + L-aspartate + L-citrulline → (N(omega)-L-arginino)succinic acid + AMP + diphosphate + H+  (cytoplasm)
   Genes: C5DKQ5_LACTC

122. argininosuccinate lyase, EC 4.3.2.1
   (N(omega)-L-arginino)succinic acid → fumarate + L-arginine  (cytoplasm)
   Genes: C5E3F6_LACTC or C5DNS0_LACTC

Subsystem: Biosynthesis of amino acids